Organism: Rattus norvegicus (translated from human by orthology)

Regulation collected from pathway and interaction resources:
- Binding partners, no direction known: A0A8I5ZR21 [HuRI, IntAct; PMID 25416956, 32296183]; A6J690 [HPRD, SPIKE; PMID 16713569]; Hpcal1 [HuRI, IntAct; PMID 32296183]

Target: Mydgf
Identifier: A0A8I5ZTQ0